A KEGG organism pathway
Organism: Bombus impatiens (common eastern bumble bee) (Eukaryotes > Animals > Insects > Hymenoptera)
Derived from the reference map by orthology, which does not show that the pathway is active here.

## Interactions and regulation (reference wiring, genes placed by orthology)
  aos inhibits Egfr.
  Egfr activates drk.
  Sos binds drk.
  Ras85D binds drk.
  Ras85D activates Raf.
  Raf phosphorylates Dsor1.
  Dsor1 phosphorylates rl.
  rl phosphorylates pnt.
  rl inhibits aop.
  pnt inhibits br.

## Genes
  Egfr (100740344): epidermal growth factor receptor isoform X1 [K04361; EC 2.7.10.1]
  drk (100748502): protein enhancer of sevenless 2B [K04364]
  Sos (100740163): protein son of sevenless isoform X1 [K03099]
  Ras85D (100748827): ras-like protein 1 [K07827]
  Raf (100741263): raf homolog serine/threonine-protein kinase phl [K04365; EC 2.7.11.1]
  Dsor1 (100742289): dual specificity mitogen-activated protein kinase kinase dSOR1 [K04368; EC 2.7.12.2]
  rl (100743744): mitogen-activated protein kinase 1 [K04371; EC 2.7.11.24]
  aop (100746588): ets DNA-binding protein pokkuri [K03211]
  pnt (100745810): ETS-like protein pointed isoform X4 [K02678]
  br (100747304): broad-complex core protein isoforms 1/2/3/4/5 isoform X1 [K02174]
  aos (100745220): protein giant-lens isoform X1 [K02104]
  N (100747773): neurogenic locus Notch protein isoform X1 [K02599]
  egh (100745687): beta-1,4-mannosyltransferase egh isoform X1 [K02359; EC 2.4.1.-]
  brn (100749675): beta-1,3-galactosyltransferase brn [K02175; EC 2.4.1.62, 2.4.1.-]
  100743844: R3H domain-containing protein 1 isoform X1 [K02360]
  orb (100742522): cytoplasmic polyadenylation element-binding protein 1 isoform X2 [K02602]
  orb2 (100742758): cytoplasmic polyadenylation element-binding protein 2 [K02602]
  AGO3 (100744669): piwi-like protein Ago3 [K02156]
  100747833: piwi-like protein Siwi [K02156]
  sqd (100747032): RNA-binding protein squid isoform X7 [K03102]
  100748589: RNA-binding protein squid [K03102]
  100744069: LOW QUALITY PROTEIN: CUGBP Elav-like family member 2 [K02177]
  100747633: formin-2 [K02184]
  spir (100741521): protein spire isoform X1 [K02098]

Name of this pathway: Dorso-ventral axis formation - Bombus impatiens (common eastern bumble bee)
KEGG pathway bim04320
Class: Organismal Systems > Development and regeneration
